Lipid IV(A) biosynthesis in Phreatobacter cathodiphilus

Class: Glycolipid biosynthesis. Proteins placed by automatic annotation (unreviewed entries).

Sub-pathway: lipid IV(A) from (3R)-3-hydroxytetradecanoyl-[acyl-carrier-protein] and UDP-N-acetyl-alpha-D-glucosamine
Step 1 of 6: acyl-[acyl-carrier-protein]--UDP-N-acetylglucosamine O-acyltransferase (EC 2.3.1.129). Genes: lpxA (C6569_07795, A0A2S0N9X9)
  a (3R)-hydroxyacyl-[ACP] + UDP-N-acetyl-alpha-D-glucosamine = a UDP-3-O-[(3R)-3-hydroxyacyl]-N-acetyl-alpha-D-glucosamine + holo-[ACP] [RHEA:67812]
Step 2 of 6: UDP-3-O-acyl-N-acetylglucosamine deacetylase (EC 3.5.1.108). Genes: lpxC (C6569_00585, A0A2S0NH36)
  a UDP-3-O-[(3R)-3-hydroxyacyl]-N-acetyl-alpha-D-glucosamine + H2O = a UDP-3-O-[(3R)-3-hydroxyacyl]-alpha-D-glucosamine + acetate [RHEA:67816]
Step 6 of 6: tetraacyldisaccharide 4'-kinase (EC 2.7.1.130). Genes: lpxK (C6569_18575, A0A2S0NG41)
  a lipid A disaccharide + ATP = a lipid IVA + ADP + H(+) [RHEA:67840]
